Organism: Aureimonas jatrophae. Proteins placed by automatic annotation (unreviewed entries).

Sub-pathway: L-histidine from 5-phospho-alpha-D-ribose 1-diphosphate
Step 1 of 9: ATP phosphoribosyltransferase (EC 2.4.2.17). Genes: SAMN05192530_101848 (A0A1H0DLV9)
  1-(5-phospho-beta-D-ribosyl)-ATP + diphosphate = 5-phospho-alpha-D-ribose 1-diphosphate + ATP [RHEA:18473]
Step 2 of 9: phosphoribosyl-ATP diphosphatase (EC 3.6.1.31). Genes: hisE (SAMN05192530_10788, A0A1H0K4F6)
  1-(5-phospho-beta-D-ribosyl)-ATP + H2O = 1-(5-phospho-beta-D-ribosyl)-5'-AMP + diphosphate + H(+) [RHEA:22828]
Step 3 of 9: phosphoribosyl-AMP cyclohydrolase (EC 3.5.4.19); phosphoribosyl-ATP diphosphatase (EC 3.6.1.31). Genes: hisI (SAMN05192530_106270, A0A1H0JN63)
  1-(5-phospho-beta-D-ribosyl)-5'-AMP + H2O = 1-(5-phospho-beta-D-ribosyl)-5-[(5-phospho-beta-D-ribosylamino)methylideneamino]imidazole-4-carboxamide [RHEA:20049]
  1-(5-phospho-beta-D-ribosyl)-ATP + H2O = 1-(5-phospho-beta-D-ribosyl)-5'-AMP + diphosphate + H(+) [RHEA:22828]
Step 4 of 9: 1-(5-phosphoribosyl)-5-[(5-phosphoribosylamino)methylideneamino]imidazole-4-carboxamide isomerase (EC 5.3.1.16). Genes: hisA (SAMN05192530_10785, A0A1H0K4K9)
  1-(5-phospho-beta-D-ribosyl)-5-[(5-phospho-beta-D-ribosylamino)methylideneamino]imidazole-4-carboxamide = 5-[(5-phospho-1-deoxy-D-ribulos-1-ylimino)methylamino]-1-(5-phospho-beta-D-ribosyl)imidazole-4-carboxamide [RHEA:15469]
Step 5 of 9: imidazole glycerol-phosphate synthase (EC 4.3.2.10). Genes: hisF (SAMN05192530_10787, A0A1H0K3Z6)
  5-[(5-phospho-1-deoxy-D-ribulos-1-ylimino)methylamino]-1-(5-phospho-beta-D-ribosyl)imidazole-4-carboxamide + L-glutamine = D-erythro-1-(imidazol-4-yl)glycerol 3-phosphate + 5-amino-1-(5-phospho-beta-D-ribosyl)imidazole-4-carboxamide + L-glutamate + H(+) [RHEA:24793]
Step 5 of 9: imidazole glycerol-phosphate synthase (EC 4.3.2.10); glutaminase (EC 3.5.1.2). Genes: hisH (SAMN05192530_10784, A0A1H0K492)
  5-[(5-phospho-1-deoxy-D-ribulos-1-ylimino)methylamino]-1-(5-phospho-beta-D-ribosyl)imidazole-4-carboxamide + L-glutamine = D-erythro-1-(imidazol-4-yl)glycerol 3-phosphate + 5-amino-1-(5-phospho-beta-D-ribosyl)imidazole-4-carboxamide + L-glutamate + H(+) [RHEA:24793]
  L-glutamine + H2O = L-glutamate + NH4(+) [RHEA:15889]
Step 6 of 9: imidazoleglycerol-phosphate dehydratase (EC 4.2.1.19). Genes: hisB (SAMN05192530_10782, A0A1H0K3N3)
  D-erythro-1-(imidazol-4-yl)glycerol 3-phosphate = 3-(imidazol-4-yl)-2-oxopropyl phosphate + H2O [RHEA:11040]
Step 7 of 9: histidinol-phosphate transaminase (EC 2.6.1.9). Genes: hisC (SAMN05192530_10557, A0A1H0IBP7)
  L-histidinol phosphate + 2-oxoglutarate = 3-(imidazol-4-yl)-2-oxopropyl phosphate + L-glutamate [RHEA:23744]
Step 9 of 9: histidinol dehydrogenase (EC 1.1.1.23). Genes: hisD (SAMN05192530_10935, A0A1H0L457)
  L-histidinol + 2 NAD(+) + H2O = L-histidine + 2 NADH + 3 H(+) [RHEA:20641]

Pathway: L-histidine biosynthesis (amino-acid biosynthesis) in Aureimonas jatrophae.
